Organism: Chryseobacterium rhizoplanae. Proteins placed by automatic annotation (unreviewed entries).

Member: phosphatidylglycerol--prolipoprotein diacylglyceryl transferase (EC 2.5.1.145). Genes: lgt (SAMN06265171_101117, A0A521AGG3), lgt (SAMN06265171_10822, A0A521EGD1)
  L-cysteinyl-[prolipoprotein] + a 1,2-diacyl-sn-glycero-3-phospho-(1'-sn-glycerol) = an S-1,2-diacyl-sn-glyceryl-L-cysteinyl-[prolipoprotein] + sn-glycerol 1-phosphate + H(+) [RHEA:56712]

Pathway: lipoprotein biosynthesis (diacylglyceryl transfer) (protein modification) in Chryseobacterium rhizoplanae.
